Miscellaneous in Clostridium clostridioforme 90A6
Subsystem of AGORA2 Clostridium clostridioforme 90A6, a genome-scale metabolic model of Clostridium clostridioforme 90A6, version 2.01. It holds 11 reactions and 30 genes.

1. alpha-amino acid:NADP+ oxidoreductase (deaminating)
   alpha-Amino acid + H2O + NADP+ <-> 2-Oxocarboxylate + NADPH + Ammonium  (cytosol)
   Genes: WP_002587582.1

2. Amide hydrolase
   Amide + H2O <-> R total + Ammonium  (cytosol)
   Genes: (HMPREF1083_RS27020 or HMPREF1083_RS08220 or HMPREF1083_RS04400 or HMPREF1083_RS20000 or HMPREF1083_RS05820 or HMPREF1083_RS27010) or (WP_002587930.1 or WP_002584742.1 or HMPREF1083_RS25700 or HMPREF1083_RS26680)

3. cyclic 2,3-diphosphoglycerate synthase
   2,3-bisphosphonato-D-glycerate(5-) + ATP + H+ <-> ADP + Cyclic 2,3-bisphospho-D-glycerate + phosphate  (cytosol)
   Genes: WP_002586320.1 or HMPREF1083_RS17030

4. 2-Deoxyribonucleoside triphosphate:oxydized-thioredoxin 2-oxidoreductase
   2-Deoxyribonucleoside triphosphate + H2O + Oxidized thioredoxin <-> Ribonucleoside triphosphate + Reduced thioredoxin  (cytosol)
   Genes: WP_002587002.1 or WP_002585204.1

5. D-Glyceraldehyde 3-phosphate phosphatase
   L-arginine + Glyceraldehyde 3-phosphate <-> H+ + L-N2-(2-Carboxyethyl)arginine + phosphate  (cytosol)
   Genes: HMPREF1083_RS10255 or WP_002583915.1 or WP_002585037.1 or HMPREF1083_RS04270

6. S-Adenosyl-L-Methionine:tRNA Guanine N7-Methyltransferase;, EC 2.1.1.33
   tRNA-Containing-N7-Methylguanine + S-Adenosyl-L-homocysteine + H+ <-> tRNA-Guanine + S-Adenosyl-L-methionine  (cytosol)
   Genes: WP_002567405.1
   Rhea 42711; KEGG R00600

7. alcohol:NAD+ oxidoreductase
   2-Hydroxymethylnaphthalene + NAD+ <-> 2-Naphthaldehyde + H+ + NADH  (cytosol)
   Genes: HMPREF1083_RS00525 or HMPREF1083_RS13645 or WP_002583250.1 or HMPREF1083_RS18690 or WP_002585977.1 or HMPREF1083_RS10275 or HMPREF1083_RS18695

8. alcohol:NAD+ oxidoreductase
   1-Hydroxymethylnaphthalene + NAD+ <-> 1-Naphthaldehyde + H+ + NADH  (cytosol)
   Genes: WP_002585977.1 or HMPREF1083_RS18690 or HMPREF1083_RS18695 or HMPREF1083_RS10275 or HMPREF1083_RS13645 or WP_002583250.1 or HMPREF1083_RS00525

9. primary_alcohol:NAD+ oxidoreductase
   Primary alcohol + NAD+ <-> Aldehyde + H+ + NADH  (cytosol)
   Genes: HMPREF1083_RS18695 or HMPREF1083_RS10275 or WP_002585977.1 or HMPREF1083_RS18690 or HMPREF1083_RS13645 or WP_002583250.1 or HMPREF1083_RS00525

10. [Acetyl-CoA carboxylase] phosphate phosphohydrolase
   [Acetyl-CoA carboxylase] phosphate + H2O <-> [Acetyl-CoA carboxylase] + H+ + phosphate  (cytosol)
   Genes: WP_002584041.1 or WP_002584477.1 or WP_002588339.1

11. Secondary_alcohol:NAD+ oxidoreductase
   Secondary alcohol + NAD+ <-> H+ + Ketone + NADH  (cytosol)
   Genes: WP_002583250.1 or HMPREF1083_RS13645 or HMPREF1083_RS00525 or HMPREF1083_RS18695 or HMPREF1083_RS10275 or WP_002585977.1 or HMPREF1083_RS18690